EMBL GEMs Lysobacter defluvii IMMIB APB 9 DSM 18482: Folate biosynthesis
Organism: Lysobacter defluvii IMMIB APB 9 DSM 18482
3 reactions and 1 gene.
The model file names no subsystems; reactions are grouped by the subsystem or pathway that their identifiers have in BiGG, VMH, KEGG or MetaCyc, so a group may be only a fragment of its pathway.

- Dihydroneopterin => Glycolaldehyde + 2 Amino 4 hydroxy 6 hydroxymethyl 7 8 dihydropteridine in the cytosol. Dihydroneopterin aldolase, no gene assigned.
- 4-Aminobenzoate + 2 Amino 4 hydroxy 6 hydroxymethyl 7 8 dihydropteridine => Dihydropteroate + H2O in the cytosol. Dihydropteroate synthase, encoded by WP_027070224.1.
- Chorismate + Ammonium => 4-amino-4-deoxychorismate + H2O in the cytosol. PABB (EC 2.6.1.85), no gene assigned.